Citric Acid Cycle in Nocardioides terrae CGMCC 1 7056
Subsystem of EMBL GEMs Nocardioides terrae CGMCC 1 7056, a genome-scale metabolic model of Nocardioides terrae CGMCC 1 7056. It holds 11 reactions and 14 genes.
The model file names no subsystems; reactions are grouped by the subsystem or pathway that their identifiers have in BiGG, VMH, KEGG or MetaCyc, so a group may be only a fragment of its pathway.

1. Oxoglutarate dehydrogenase (dihydrolipoamide S-succinyltransferase), EC 2.3.1.61
   CoA + S Succinyldihydrolipoamide → Succinyl-CoA + Dihydrolipoamide  (cytosol)
   Genes: WP_091123781.1

2. Succinyl-CoA synthetase (ADP-forming), EC 6.2.1.5
   ATP + CoA + Succinate ⇌ ADP + Phosphate + Succinyl-CoA  (cytosol)
   Genes: WP_091124931.1 and WP_091124934.1

3. Fumarase, EC 4.2.1.2
   Fumarate + H2O ⇌ L-Malate  (cytosol)
   Genes: WP_091119782.1 or WP_091119791.1

4. Malate dehydrogenase, EC 1.1.1.37
   L-Malate + NAD+ ⇌ H+ + NADH + Oxaloacetate  (cytosol)
   Genes: WP_091124942.1

5. Citrate synthase, EC 2.3.3.3
   Acetyl-CoA + H2O + Oxaloacetate → Citrate + CoA + H+  (cytosol)
   Genes: WP_091121774.1 or WP_091124229.1 or WP_091124767.1

6. Aconitase, EC 4.2.1.3
   Citrate ⇌ Isocitrate  (cytosol)
   Genes: WP_091121500.1

7. Isocitrate dehydrogenase (NADP), EC 1.1.1.42
   Isocitrate + NADP+ ⇌ 2-Oxoglutarate + CO2 + NADPH  (cytosol)
   Genes: WP_091124947.1

8. 2 oxoglutarate decarboxylase, EC 4.1.1.71
   2-Oxoglutarate + H+ → CO2 + Succinic semialdehyde  (cytosol)
   Genes: WP_091119901.1

9. Citrate lyase, EC 4.1.3.6
   Citrate → Acetate + Oxaloacetate  (cytosol)
   Genes: WP_091124049.1

10. Malate dehydrogenase (ubiquinone 8 as acceptor)
   L-Malate + Ubiquinone-8 → Oxaloacetate + Ubiquinol-8  (cytosol)
   Genes: WP_091121982.1

11. Malate dehydrogenase (menaquinone 8 as acceptor)
   L-Malate + Menaquinone 8 → Menaquinol 8 + Oxaloacetate  (cytosol)
   Genes: WP_091121982.1